Organism: Phyllostachys edulis
Source: MapMan bin assignment (PLAZA 5.0)

Genes assigned to this bin (2):
- PH02Gene30424
- PH02Gene13496

MapMan bin: Cell wall organisation > cellulose > cellulose synthase complex (CSC) > microtubule-dependent CSC insertion > matrix polysaccharide-trafficking kinesin (FRA)
Identifier: 21.1.1.4.4
Parent bin: Cell wall organisation > cellulose > cellulose synthase complex (CSC) > microtubule-dependent CSC insertion
